Aromatic Compound degradation in Mesorhizobium australicum B5P
Subsystem of EMBL GEMs Mesorhizobium australicum B5P, a genome-scale metabolic model of Mesorhizobium australicum B5P. It holds 8 reactions and 6 genes.
The model file names no subsystems; reactions are grouped by the subsystem or pathway that their identifiers have in BiGG, VMH, KEGG or MetaCyc, so a group may be only a fragment of its pathway.

1. Benzoylsuccinyl-CoA thiolase
   CoA + 4 H+ + O-Succinylbenzoyl-CoA <-> Succinyl-CoA + Benzoyl-CoA  (cytosol)

2. Succinyl:benzoate CoA transferase
   4 H+ + Succinyl-CoA + Benzoate <-> Succinate + Benzoyl-CoA  (cytosol)
   Genes: WP_085463782.1

3. Succinyl:4-hydroxybenzoate CoA transferase
   4-Hydroxybenzoate + Succinyl-CoA <-> Succinate + 4 hydroxybenoyl CoA  (cytosol)
   Genes: WP_085463782.1

4. 4-hydroxybenzoylCoA reducatse
   6 H+ + 4 hydroxybenoyl CoA + Ferredoxin (reduced form 4:2) -> H2O + Benzoyl-CoA + Ferredoxin (oxidized form 4:2)  (cytosol)
   Genes: WP_085462771.1 and WP_085462772.1 and WP_085464771.1

5. Benzaldehyde dehydrogenase, EC 1.2.1.29
   H2O + NAD+ + Benzaldehyde -> 2 H+ + NADH + Benzoate  (cytosol)
   Genes: WP_085466392.1

6. Benzoate CoA ligase, EC 6.2.1.25
   ATP + CoA + 4 H+ + Benzoate -> AMP + Diphosphate + Benzoyl-CoA  (cytosol)
   Genes: WP_085466590.1

7. VNDH 2, EC 1.2.1.64
   H2O + NAD+ + 4-Hydroxybenzaldehyde -> 4-Hydroxybenzoate + 2 H+ + NADH  (cytosol)
   Genes: WP_085466392.1

8. 4-hydroxybenzoate--coenzyme A ligase, EC 6.2.1.27
   4-Hydroxybenzoate + ATP + CoA -> AMP + Diphosphate + 4 hydroxybenoyl CoA  (cytosol)
   Genes: WP_085466590.1

Genes: WP_085462771.1, WP_085462772.1, WP_085464771.1, WP_085466590.1, WP_085466392.1, WP_085463782.1